Pentose phosphate pathway in Lentimicrobium saccharophilum

Class: Carbohydrate degradation. Proteins placed by automatic annotation (unreviewed entries).

Sub-pathway: D-glyceraldehyde 3-phosphate and beta-D-fructose 6-phosphate from D-ribose 5-phosphate and D-xylulose 5-phosphate (non-oxidative stage)
Step 2 of 3: transaldolase (EC 2.2.1.2). Genes: tal (TBC1_11383, A0A0S7BWZ1)
  D-sedoheptulose 7-phosphate + D-glyceraldehyde 3-phosphate = D-erythrose 4-phosphate + beta-D-fructose 6-phosphate [RHEA:17053]
